Pathway: Integrated stress response (ISR) signaling pathway - Neisseria subflava
KEGG pathway nsf04156
Organism: Neisseria subflava (Prokaryotes > Bacteria > Betaproteobacteria > Neisseria)
Derived from the reference map by orthology, which does not show that the pathway is active here.
Class: Cellular Processes > Cell growth and death

Genes:
* FAH66_06950: tRNA-Met [K14230]
* FAH66_07440: tRNA-Met [K14230]
* FAH66_09755: tRNA-Met [K14230]
* dnaK (FAH66_06390): molecular chaperone DnaK [K04043]
* groL (FAH66_10230): chaperonin GroEL [K04077; EC 5.6.1.7]
